S-adenosyl-L-methionine biosynthesis in Brevundimonas halotolerans

Class: Amino-acid biosynthesis. Proteins placed by automatic annotation (unreviewed entries).

Other members. Genes: FHS65_001105 (A0A7W9A3A7)
